Pathway: Viral life cycle - HIV-1 - Culex pipiens pallens (northern house mosquito)
KEGG pathway cpii03250
Organism: Culex pipiens pallens (northern house mosquito) (Eukaryotes > Animals > Insects > Diptera)
Derived from the reference map by orthology, which does not show that the pathway is active here.
Class: Genetic Information Processing > Information processing in viruses

[Interactions and regulation (reference wiring, genes placed by orthology)]
* Hrs binds TSG101.
* Tnpo-SR binds Cpsf6.
* Cpsf6 binds Tnpo-SR.
* Ran binds emb.
* Cdk9 phosphorylates NELF-B group (NELF-B, TH1, Nelf-E, 120418741 [WHSC2], 120421091 [WHSC2]) and spt4/Spt5.

[Genes]
* BicD (120418320): protein bicaudal D isoform X1 [K18739]
* fal (120427495): deoxynucleoside triphosphate triphosphohydrolase SAMHD1 homolog [K22544; EC 3.1.5.-]
* 120431197: PC4 and SFRS1-interacting protein-like [K25057]
* 120430222: putative peptidyl-prolyl cis-trans isomerase dodo [K09578; EC 5.2.1.8]
* Snr1 (120419241): SWI/SNF-related matrix-associated actin-dependent regulator of chromatin subfamily B member 1 [K11648]
* Cpsf6 (120426783): cleavage and polyadenylation specificity factor subunit 6 isoform X1 [K14398]
* Tnpo-SR (120421336): transportin-3 isoform X1 [K15436]
* Nup358 (120413807): E3 SUMO-protein ligase RanBP2 [K12172; EC 2.3.2.-]
* Nup153 (120413576): nuclear pore complex protein Nup153 isoform X1 [K14296]
* nej (120414169): histone lysine acetyltransferase CREBBP isoform X1 [K04498; EC 2.3.1.48]
* Gcn5 (120422725): histone acetyltransferase KAT2A [K06062; EC 2.3.1.48]
* Cdk9 (120426945): cyclin-dependent kinase 9 [K02211; EC 2.7.11.22, 2.7.11.23]
* CycT (120416487): cyclin-T [K15188]
* Su(Tpl) (120424471): RNA polymerase II elongation factor Ell isoform X1 [K15183]
* ear (120414359): protein AF-9 [K15187]
* 120418741: negative elongation factor A-like [K15179]
* 120421091: negative elongation factor A-like [K15179]
* NELF-B (120418132): negative elongation factor B [K15180]
* TH1 (120426599): negative elongation factor D [K15181]
* Nelf-E (120421898): negative elongation factor E [K15182]
* spt4 (120422883): transcription elongation factor SPT4 [K15171]
* Spt5 (120431189): transcription elongation factor SPT5 [K15172]
* emb (120422992): exportin-1 [K14290]
* Ran (120429775): GTP-binding nuclear protein Ran [K07936]
* Fur1 (120418183): furin-like protease 1 [K01349; EC 3.4.21.75]
* Hrs (120422834): hepatocyte growth factor-regulated tyrosine kinase substrate [K12182]
* TSG101 (120424885): tumor susceptibility gene 101 protein [K12183]
* 120424649: charged multivesicular body protein 6-like [K12195]
* 120431479: charged multivesicular body protein 6-like [K12195]
* shrb (120429259): charged multivesicular body protein 4b [K12194]
* ALiX (120429089): programmed cell death 6-interacting protein isoform X1 [K12200]
* Vps4 (120413337): vacuolar protein sorting-associated protein 4 [K12196]
